# Multi-process regulation > Programmed Cell Death (PCD) system > vacuole-mediated cell death > cysteine proteinase (VPE)

Organism: Zoysia japonica ssp. nagirizaki
Source: MapMan bin assignment (PLAZA 5.0)

Genes assigned to this bin (5):
- Zjn_sc00012.1.g00170.1.sm.mk
- Zjn_sc00021.1.g01100.1.sm.mkhc
- Zjn_sc00022.1.g07340.1.am.mkhc
- Zjn_sc00056.1.g03500.1.sm.mkhc
- Zjn_sc00104.1.g00420.1.sm.mkhc

Identifier: 27.2.4.1
Parent bin: Multi-process regulation > Programmed Cell Death (PCD) system > vacuole-mediated cell death
